MapMan bin: Cellular respiration > oxidative phosphorylation > ATP synthase complex > membrane MF0 subcomplex > subunit A6L
Species: Spirodela polyrhiza
Database: MapMan bin assignment (MapMan store resource 545)
Identifier: 2.4.6.1.8
Parent bin: Cellular respiration > oxidative phosphorylation > ATP synthase complex > membrane MF0 subcomplex

Genes assigned to this bin (1):
- yp_006280928.1
